EMBL GEMs Bifidobacterium tsurumiense JCM 13495: Amino acids and related molecules
Organism: Bifidobacterium tsurumiense JCM 13495
4 reactions and 1 gene.
The model file names no subsystems; reactions are grouped by the subsystem or pathway that their identifiers have in BiGG, VMH, KEGG or MetaCyc, so a group may be only a fragment of its pathway.

1. Ornithine transacetylase (ORNTAC_1), EC 2.3.1.35
   N2-Acetyl-L-ornithine + L-Glutamate <=> N-Acetyl-L-glutamate + L Ornithine  (cytosol)

2. Ornithine carbamoyltransferase (OCBT_1), EC 2.1.3.3
   Carbamoyl phosphate + L Ornithine <=> L-Citrulline + H+ + Phosphate  (cytosol)

3. L methionine R oxide reductase  trdrd (METSR_R1)
   Reduced thioredoxin + L methionine R oxide => H2O + L-Methionine + Oxidized thioredoxin  (cytosol)
   Genes: WP_081693555.1

4. L methionine R oxide  H2O2 (METSR_R2)
   Hydrogen peroxide + L-Methionine => H2O + L methionine R oxide  (cytosol)
   Genes: WP_081693555.1